EMBL GEMs Psychrobacter alimentarius PAMC 27889: Cell Envelope Biosynthesis
Organism: Psychrobacter alimentarius PAMC 27889
108 reactions and 37 genes.
The model file names no subsystems; reactions are grouped by the subsystem or pathway that their identifiers have in BiGG, VMH, KEGG or MetaCyc, so a group may be only a fragment of its pathway.

- Acetoacetyl-ACP + H+ + NADPH <=> (3R)-3-Hydroxyacyl-[acyl-carrier protein] + NADP+ in the cytosol. 3-oxoacyl-[acyl-carrier-protein] reductase (n-C4:0) (EC 1.1.1.100), encoded by WP_062843952.1 or A3K91_RS08570 or A3K91_RS13560.
- (3R)-3-Hydroxyacyl-[acyl-carrier protein] => But-2-enoyl-[acyl-carrier protein] + H2O in the cytosol. 3-hydroxyacyl-[acyl-carrier-protein] dehydratase (n-C4:0) (EC 4.2.1.58), encoded by fabZ.
- But-2-enoyl-[acyl-carrier protein] + H+ + NADH => Butyryl-ACP (n-C4:0ACP) + NAD+ in the cytosol. Enoyl-[acyl-carrier-protein] reductase (NADH) (n-C4:0) (EC 2.3.1.-), encoded by A3K91_RS00175 or A3K91_RS07155.
- Butyryl-ACP (n-C4:0ACP) + H+ + Malonyl-[acyl-carrier protein] => 3-Oxohexanoyl-[acyl-carrier protein] + Acyl carrier protein + CO2 in the cytosol. 3-oxoacyl-[acyl-carrier-protein] synthase (n-C6:0) (EC 2.3.1.86), encoded by A3K91_RS07060 or A3K91_RS12220 or WP_084387356.1.
- 3-Oxohexanoyl-[acyl-carrier protein] + H+ + NADPH <=> (R)-3-Hydroxyhexanoyl-[acyl-carrier protein] + NADP+ in the cytosol. 3-oxoacyl-[acyl-carrier-protein] reductase (n-C6:0) (EC 2.3.1.86), encoded by WP_062843952.1 or A3K91_RS08570 or A3K91_RS13560.
- (R)-3-Hydroxyhexanoyl-[acyl-carrier protein] => H2O + Trans-Hex-2-enoyl-[acyl-carrier protein] in the cytosol. 3-hydroxyacyl-[acyl-carrier-protein] dehydratase (n-C6:0) (EC 4.2.1.59), encoded by fabZ.
- H+ + NADH + Trans-Hex-2-enoyl-[acyl-carrier protein] => Hexanoyl-ACP (n-C6:0ACP) + NAD+ in the cytosol. Enoyl-[acyl-carrier-protein] reductase (NADH) (n-C6:0) (EC 2.3.1.-), encoded by A3K91_RS00175 or A3K91_RS07155.
- H+ + Hexanoyl-ACP (n-C6:0ACP) + Malonyl-[acyl-carrier protein] => 3-Oxooctanoyl-[acyl-carrier protein] + Acyl carrier protein + CO2 in the cytosol. 3-oxoacyl-[acyl-carrier-protein] synthase (n-C8:0) (EC 2.3.1.86), encoded by A3K91_RS07060 or A3K91_RS12220 or WP_084387356.1.
- 3-Oxooctanoyl-[acyl-carrier protein] + H+ + NADPH <=> (R)-3-Hydroxyoctanoyl-[acyl-carrier protein] + NADP+ in the cytosol. 3-oxoacyl-[acyl-carrier-protein] reductase (n-C8:0) (EC 2.3.1.86), encoded by WP_062843952.1 or A3K91_RS08570 or A3K91_RS13560.
- (R)-3-Hydroxyoctanoyl-[acyl-carrier protein] => H2O + Trans-Oct-2-enoyl-[acyl-carrier protein] in the cytosol. 3-hydroxyacyl-[acyl-carrier-protein] dehydratase (n-C8:0) (EC 4.2.1.59), encoded by fabZ.
- H+ + NADH + Trans-Oct-2-enoyl-[acyl-carrier protein] => NAD+ + Octanoyl-ACP (n-C8:0ACP) in the cytosol. Enoyl-[acyl-carrier-protein] reductase (NADH) (n-C8:0) (EC 2.3.1.-), encoded by A3K91_RS00175 or A3K91_RS07155.
- H+ + Malonyl-[acyl-carrier protein] + Octanoyl-ACP (n-C8:0ACP) => 3-Oxodecanoyl-[acyl-carrier protein] + Acyl carrier protein + CO2 in the cytosol. 3-oxoacyl-[acyl-carrier-protein] synthase (n-C10:0) (EC 2.3.1.86), encoded by A3K91_RS07060 or A3K91_RS12220 or WP_084387356.1.
- 3-Oxodecanoyl-[acyl-carrier protein] + H+ + NADPH <=> (R)-3-Hydroxydecanoyl-[acyl-carrier protein] + NADP+ in the cytosol. 3-oxoacyl-[acyl-carrier-protein] reductase (n-C10:0) (EC 2.3.1.86), encoded by WP_062843952.1 or A3K91_RS08570 or A3K91_RS13560.
- (R)-3-Hydroxydecanoyl-[acyl-carrier protein] => H2O + Trans-Dec-2-enoyl-[acyl-carrier protein] in the cytosol. 3-hydroxyacyl-[acyl-carrier-protein] dehydratase (n-C10:0) (EC 4.2.1.59), encoded by fabZ.
- H+ + NADH + Trans-Dec-2-enoyl-[acyl-carrier protein] => Decanoyl-ACP (n-C10:0ACP) + NAD+ in the cytosol. Enoyl-[acyl-carrier-protein] reductase (NADH) (n-C10:0) (EC 2.3.1.-), encoded by A3K91_RS00175 or A3K91_RS07155.
- Decanoyl-ACP (n-C10:0ACP) + H+ + Malonyl-[acyl-carrier protein] => 3-Oxododecanoyl-[acyl-carrier protein] + Acyl carrier protein + CO2 in the cytosol. 3-oxoacyl-[acyl-carrier-protein] synthase (n-C12:0) (EC 2.3.1.86), encoded by A3K91_RS07060 or A3K91_RS12220 or WP_084387356.1.
- 3-Oxododecanoyl-[acyl-carrier protein] + H+ + NADPH <=> (R)-3-Hydroxydodecanoyl-[acyl-carrier protein] + NADP+ in the cytosol. 3-oxoacyl-[acyl-carrier-protein] reductase (n-C12:0) (EC 2.3.1.86), encoded by WP_062843952.1 or A3K91_RS08570 or A3K91_RS13560.
- (R)-3-Hydroxydodecanoyl-[acyl-carrier protein] => H2O + Trans-Dodec-2-enoyl-[acyl-carrier protein] in the cytosol. 3-hydroxyacyl-[acyl-carrier-protein] dehydratase (n-C12:0) (EC 4.2.1.59), encoded by fabZ.
- H+ + NADH + Trans-Dodec-2-enoyl-[acyl-carrier protein] => Dodecanoyl-ACP (n-C12:0ACP) + NAD+ in the cytosol. Enoyl-[acyl-carrier-protein] reductase (NADH) (n-C12:0) (EC 2.3.1.-), encoded by A3K91_RS00175 or A3K91_RS07155.
- Dodecanoyl-ACP (n-C12:0ACP) + H+ + Malonyl-[acyl-carrier protein] => 3-Oxotetradecanoyl-[acyl-carrier protein] + Acyl carrier protein + CO2 in the cytosol. 3-oxoacyl-[acyl-carrier-protein] synthase (n-C14:0) (EC 2.3.1.86), encoded by A3K91_RS07060 or A3K91_RS12220 or WP_084387356.1.
- 3-Oxotetradecanoyl-[acyl-carrier protein] + H+ + NADPH <=> (R)-3-Hydroxytetradecanoyl-[acyl-carrier protein] + NADP+ in the cytosol. 3-oxoacyl-[acyl-carrier-protein] reductase (n-C14:0) (EC 2.3.1.86), encoded by WP_062843952.1 or A3K91_RS08570 or A3K91_RS13560.
- (R)-3-Hydroxytetradecanoyl-[acyl-carrier protein] => H2O + Trans-Tetradec-2-enoyl-[acyl-carrier protein] in the cytosol. 3-hydroxyacyl-[acyl-carrier-protein] dehydratase (n-C14:0) (EC 4.2.1.59), encoded by fabZ.
- H+ + NADH + Trans-Tetradec-2-enoyl-[acyl-carrier protein] => Myristoyl-ACP (n-C14:0ACP) + NAD+ in the cytosol. Enoyl-[acyl-carrier-protein] reductase (NADH) (n-C14:0) (EC 2.3.1.-), encoded by A3K91_RS00175 or A3K91_RS07155.
- H+ + Malonyl-[acyl-carrier protein] + Myristoyl-ACP (n-C14:0ACP) => 3-Oxohexadecanoyl-[acyl-carrier protein] + Acyl carrier protein + CO2 in the cytosol. 3-oxoacyl-[acyl-carrier-protein] synthase (n-C16:0) (EC 2.3.1.86), encoded by A3K91_RS07060 or A3K91_RS12220 or WP_084387356.1.
- 3-Oxohexadecanoyl-[acyl-carrier protein] + H+ + NADPH <=> R-3-hydroxypalmitoyl-[acyl-carrier protein] + NADP+ in the cytosol. 3-oxoacyl-[acyl-carrier-protein] reductase (n-C16:0) (EC 2.3.1.86), encoded by WP_062843952.1 or A3K91_RS08570 or A3K91_RS13560.
- R-3-hydroxypalmitoyl-[acyl-carrier protein] => H2O + Trans-Hexadec-2-enoyl-[acyl-carrier protein] in the cytosol. 3-hydroxyacyl-[acyl-carrier-protein] dehydratase (n-C16:0) (EC 4.2.1.59), encoded by fabZ.
- H+ + NADH + Trans-Hexadec-2-enoyl-[acyl-carrier protein] => NAD+ + Palmitoyl-ACP (n-C16:0ACP) in the cytosol. Enoyl-[acyl-carrier-protein] reductase (NADH) (n-C16:0) (EC 1.3.1.9), encoded by A3K91_RS00175 or A3K91_RS07155.
- H+ + Malonyl-[acyl-carrier protein] + Palmitoyl-ACP (n-C16:0ACP) => 3-Oxooctadecanoyl-[acyl-carrier protein] + Acyl carrier protein + CO2 in the cytosol. 3-oxoacyl-[acyl-carrier-protein] synthase (n-C18:0) (EC 2.3.1.41), encoded by A3K91_RS07060 or A3K91_RS12220 or WP_084387356.1.
- 3-Oxooctadecanoyl-[acyl-carrier protein] + H+ + NADPH <=> (R)-3-Hydroxyoctadecanoyl-[acyl-carrier protein] + NADP+ in the cytosol. 3-oxoacyl-[acyl-carrier-protein] reductase (n-C18:0) (EC 1.1.1.100), encoded by WP_062843952.1 or A3K91_RS08570 or A3K91_RS13560.
- (R)-3-Hydroxyoctadecanoyl-[acyl-carrier protein] => H2O + Trans-octadec-2-enoyl-[acyl-carrier protein] in the cytosol. 3-hydroxyacyl-[acyl-carrier-protein] dehydratase (n-C18:0) (EC 4.2.1.61), encoded by fabZ.
- H+ + NADH + Trans-octadec-2-enoyl-[acyl-carrier protein] => NAD+ + Octadecanoyl-ACP (n-C18:0ACP) in the cytosol. Enoyl-[acyl-carrier-protein] reductase (NADH) (n-C18:0) (EC 1.3.1.9), encoded by A3K91_RS00175 or A3K91_RS07155.
- H+ + NADPH + Trans-octadec-2-enoyl-[acyl-carrier protein] => NADP+ + Octadecanoyl-ACP (n-C18:0ACP) in the cytosol. Enoyl-[acyl-carrier-protein] reductase (NADPH) (n-C18:0) (EC 1.3.1.10), encoded by A3K91_RS07155.
- Acyl carrier protein + ATP + Tetradecanoate (n-C14:0) => AMP + Myristoyl-ACP (n-C14:0ACP) + Diphosphate in the cytosol. Acyl-[acyl-carrier-protein] synthetase (n-C14:0) (EC 6.2.1.20), encoded by A3K91_RS04195.
- Acyl carrier protein + ATP + Tetradecenoate (n-C14:1) => AMP + Diphosphate + Cis-tetradec-7-enoyl-[acyl-carrier protein] (n-C14:1) in the cytosol. Acyl-[acyl-carrier-protein] synthetase  (n-C14:1) (EC 6.2.1.20), encoded by A3K91_RS04195.
- H+ + Malonyl-[acyl-carrier protein] + Cis-tetradec-7-enoyl-[acyl-carrier protein] (n-C14:1) => 3-oxo-cis-palm-9-eoyl-[acyl-carrier protein] + Acyl carrier protein + CO2 in the cytosol. 3-oxoacyl-[acyl-carrier-protein] synthase (n-C16:1) (EC 2.3.1.41), encoded by A3K91_RS07060 or A3K91_RS12220.
- 3-oxo-cis-palm-9-eoyl-[acyl-carrier protein] + H+ + NADPH => (R)-3-hydroxy-cis-palm-9-eoyl-[acyl-carrier protein] + NADP+ in the cytosol. 3-oxoacyl-[acyl-carrier-protein] reductase (n-C16:1) (EC 1.1.1.100), encoded by WP_062843952.1 or A3K91_RS08570 or A3K91_RS13560.
- (R)-3-hydroxy-cis-palm-9-eoyl-[acyl-carrier protein] => H2O + Trans-3-cis-9-palmitoleoyl-[acyl-carrier protein] in the cytosol. 3-hydroxyacyl-[acyl-carrier-protein] dehydratase (n-C16:1) (EC 4.2.1.61), encoded by fabZ.
- H+ + NADH + Trans-3-cis-9-palmitoleoyl-[acyl-carrier protein] => Cis-hexadec-9-enoyl-[acyl-carrier protein] (n-C16:1) + NAD+ in the cytosol. Enoyl-[acyl-carrier-protein] reductase (NADH) (n-C16:1) (EC 1.3.1.9), encoded by A3K91_RS00175 or A3K91_RS07155.
- H+ + Cis-hexadec-9-enoyl-[acyl-carrier protein] (n-C16:1) + Malonyl-[acyl-carrier protein] => 3-oxo-cis-vacc-11-enoyl-[acyl-carrier protein] + Acyl carrier protein + CO2 in the cytosol. 3-oxoacyl-[acyl-carrier-protein] synthase (n-C18:1) (EC 2.3.1.179), encoded by A3K91_RS07060 or A3K91_RS12220 or WP_084387356.1.
- 3-oxo-cis-vacc-11-enoyl-[acyl-carrier protein] + H+ + NADPH => (R)-3-hydroxy-cis-vacc-11-enoyl-[acyl-carrier protein] + NADP+ in the cytosol. 3-oxoacyl-[acyl-carrier-protein] reductase (n-C18:1) (EC 1.1.1.100), encoded by WP_062843952.1 or A3K91_RS08570 or A3K91_RS13560.
- (R)-3-hydroxy-cis-vacc-11-enoyl-[acyl-carrier protein] => H2O + Trans-3-cis-11-vacceoyl-[acyl-carrier protein] in the cytosol. 3-hydroxyacyl-[acyl-carrier-protein] dehydratase (n-C18:1) (EC 4.2.1.61), encoded by fabZ.
- H+ + NADH + Trans-3-cis-11-vacceoyl-[acyl-carrier protein] => NAD+ + Cis-octadec-11-enoyl-[acyl-carrier protein] (n-C18:1) in the cytosol. Enoyl-[acyl-carrier-protein] reductase (NADH) (n-C18:1) (EC 1.3.1.9), encoded by A3K91_RS00175 or A3K91_RS07155.
- H+ + NADPH + Trans-3-cis-11-vacceoyl-[acyl-carrier protein] => NADP+ + Cis-octadec-11-enoyl-[acyl-carrier protein] (n-C18:1) in the cytosol. Enoyl-[acyl-carrier-protein] reductase (NADPH) (n-C18:1) (EC 1.3.1.10), encoded by A3K91_RS07155.
- Acyl carrier protein + ATP + Hexadecanoate (n-C16:0) => AMP + Palmitoyl-ACP (n-C16:0ACP) + Diphosphate in the cytosol. Acyl-[acyl-carrier-protein] synthetase  (n-C16:0) (EC 6.2.1.20), encoded by A3K91_RS04195.
- Acyl carrier protein + ATP + Hexadecenoate (n-C16:1) => AMP + Cis-hexadec-9-enoyl-[acyl-carrier protein] (n-C16:1) + Diphosphate in the cytosol. Acyl-[acyl-carrier-protein] synthetase  (n-C16:1), encoded by A3K91_RS04195.
- Acyl carrier protein + ATP + Octadecenoate (n-C18:1) => AMP + Cis-octadec-11-enoyl-[acyl-carrier protein] (n-C18:1) + Diphosphate in the cytosol. Acyl-[acyl-carrier-protein] synthetase  (n-C18:1), encoded by A3K91_RS04195.
- Acyl carrier protein + ATP + Octadecanoate (n-C18:0) => AMP + Octadecanoyl-ACP (n-C18:0ACP) + Diphosphate in the cytosol. Acyl-[acyl-carrier-protein] synthetase  (n-C18:0) (EC 6.2.1.20), encoded by A3K91_RS04195.
- Acyl carrier protein + ATP + Dodecanoate (n-C12:0) => AMP + Dodecanoyl-ACP (n-C12:0ACP) + Diphosphate in the cytosol. Acyl-[acyl-carrier-protein] synthetase  (n-C12:0) (EC 6.2.1.), encoded by A3K91_RS04195.
- Acyl carrier protein + ATP + Decanoate (n-C10:0) => AMP + Decanoyl-ACP (n-C10:0ACP) + Diphosphate in the cytosol. Acyl-[acyl-carrier-protein] synthetase  (n-C10:0) (EC 6.2.1.20), encoded by A3K91_RS04195.
- Acyl carrier protein + ATP + Octanoate (n-C8:0) => AMP + Octanoyl-ACP (n-C8:0ACP) + Diphosphate in the cytosol. Acyl-[acyl-carrier-protein] synthetase  (n-C8:0) (EC 6.2.1.), encoded by A3K91_RS04195.
- H+ + NADPH + Trans-3-cis-9-palmitoleoyl-[acyl-carrier protein] => Cis-hexadec-9-enoyl-[acyl-carrier protein] (n-C16:1) + NADP+ in the cytosol. Enoyl-[acyl-carrier-protein] reductase (NADPH) (n-C16:1) (EC 1.3.1.10), encoded by A3K91_RS07155.
- H+ + NADPH + Trans-Hexadec-2-enoyl-[acyl-carrier protein] => NADP+ + Palmitoyl-ACP (n-C16:0ACP) in the cytosol. Enoyl-[acyl-carrier-protein] reductase (NADPH) (n-C16:0) (EC 1.3.1.10), encoded by A3K91_RS07155.
- H+ + NADPH + Trans-Tetradec-2-enoyl-[acyl-carrier protein] => Myristoyl-ACP (n-C14:0ACP) + NADP+ in the cytosol. Enoyl-[acyl-carrier-protein] reductase (NADPH) (n-C14:0) (EC 2.3.1.86), encoded by A3K91_RS07155.
- H+ + NADPH + Trans-Dodec-2-enoyl-[acyl-carrier protein] => Dodecanoyl-ACP (n-C12:0ACP) + NADP+ in the cytosol. Enoyl-[acyl-carrier-protein] reductase (NADPH) (n-C12:0) (EC 2.3.1.86), encoded by A3K91_RS07155.
- H+ + NADPH + Trans-Dec-2-enoyl-[acyl-carrier protein] => Decanoyl-ACP (n-C10:0ACP) + NADP+ in the cytosol. Enoyl-[acyl-carrier-protein] reductase (NADPH) (n-C10:0) (EC 2.3.1.86), encoded by A3K91_RS07155.
- Trans-Dec-2-enoyl-[acyl-carrier protein] <=> Cis-dec-3-enoyl-[acyl-carrier protein] (n-C10:1) in the cytosol. Trans-2-decenoyl-ACP isomerase, encoded by fabZ.
- Cis-dec-3-enoyl-[acyl-carrier protein] (n-C10:1) + H+ + Malonyl-[acyl-carrier protein] => 3-oxo-cis-dodec-5-enoyl-[acyl-carrier protein] + Acyl carrier protein + CO2 in the cytosol. 3-oxoacyl-[acyl-carrier-protein] synthase (n-C12:1) (EC 2.3.1.41), encoded by A3K91_RS07060 or A3K91_RS12220.
- 3-oxo-cis-dodec-5-enoyl-[acyl-carrier protein] + H+ + NADPH => (R)-3-hydroxy-cis-dodec-5-enoyl-[acyl-carrier protein] + NADP+ in the cytosol. 3-oxoacyl-[acyl-carrier-protein] reductase (n-C12:1) (EC 1.1.1.100), encoded by WP_062843952.1 or A3K91_RS08570 or A3K91_RS13560.
- (R)-3-hydroxy-cis-dodec-5-enoyl-[acyl-carrier protein] => H2O + Trans-3-cis-5-dodecenoyl-[acyl-carrier protein] in the cytosol. 3-hydroxyacyl-[acyl-carrier-protein] dehydratase (n-C12:1) (EC 4.2.1.61), encoded by fabZ.
- H+ + NADH + Trans-3-cis-5-dodecenoyl-[acyl-carrier protein] => Cis-dodec-5-enoyl-[acyl-carrier protein] (n-C12:1) + NAD+ in the cytosol. Enoyl-[acyl-carrier-protein] reductase (NADH) (n-C12:1) (EC 1.3.1.9), encoded by A3K91_RS00175 or A3K91_RS07155.
- Cis-dodec-5-enoyl-[acyl-carrier protein] (n-C12:1) + H+ + Malonyl-[acyl-carrier protein] => 3-oxo-cis-myristol-7-eoyl-[acyl-carrier protein] + Acyl carrier protein + CO2 in the cytosol. 3-oxoacyl-[acyl-carrier-protein] synthase (n-C14:1) (EC 2.3.1.41), encoded by A3K91_RS07060 or A3K91_RS12220.
- 3-oxo-cis-myristol-7-eoyl-[acyl-carrier protein] + H+ + NADPH => (R)-3-hydroxy-cis-myristol-7-eoyl-[acyl-carrier protein] + NADP+ in the cytosol. 3-oxoacyl-[acyl-carrier-protein] reductase (n-C14:1) (EC 1.1.1.100), encoded by WP_062843952.1 or A3K91_RS08570 or A3K91_RS13560.
- (R)-3-hydroxy-cis-myristol-7-eoyl-[acyl-carrier protein] => H2O + Trans-3-cis-7-myristoleoyl-[acyl-carrier protein] in the cytosol. 3-hydroxyacyl-[acyl-carrier-protein] dehydratase (n-C14:1) (EC 4.2.1.61), encoded by fabZ.
- H+ + NADH + Trans-3-cis-7-myristoleoyl-[acyl-carrier protein] => NAD+ + Cis-tetradec-7-enoyl-[acyl-carrier protein] (n-C14:1) in the cytosol. Enoyl-[acyl-carrier-protein] reductase (NADH) (n-C14:1) (EC 1.3.1.9), encoded by A3K91_RS00175 or A3K91_RS07155.
- H+ + NADPH + Trans-3-cis-7-myristoleoyl-[acyl-carrier protein] => NADP+ + Cis-tetradec-7-enoyl-[acyl-carrier protein] (n-C14:1) in the cytosol. Enoyl-[acyl-carrier-protein] reductase (NADPH) (n-C14:1) (EC 1.3.1.10), encoded by A3K91_RS07155.
- H+ + NADPH + Trans-3-cis-5-dodecenoyl-[acyl-carrier protein] => Cis-dodec-5-enoyl-[acyl-carrier protein] (n-C12:1) + NADP+ in the cytosol. Enoyl-[acyl-carrier-protein] reductase (NADPH) (n-C12:1) (EC 1.3.1.10), encoded by A3K91_RS07155.
- H+ + NADPH + Trans-Oct-2-enoyl-[acyl-carrier protein] => NADP+ + Octanoyl-ACP (n-C8:0ACP) in the cytosol. Enoyl-[acyl-carrier-protein] reductase (NADPH) (n-C8:0) (EC 2.3.1.86), encoded by A3K91_RS07155.
- H+ + NADPH + Trans-Hex-2-enoyl-[acyl-carrier protein] => Hexanoyl-ACP (n-C6:0ACP) + NADP+ in the cytosol. Enoyl-[acyl-carrier-protein] reductase (NADPH) (n-C6:0) (EC 2.3.1.86), encoded by A3K91_RS07155.
- But-2-enoyl-[acyl-carrier protein] + H+ + NADPH => Butyryl-ACP (n-C4:0ACP) + NADP+ in the cytosol. Enoyl-[acyl-carrier-protein] reductase (NADPH) (n-C4:0) (EC 2.3.1.86), encoded by A3K91_RS07155.
- 2 D-Alanine + ATP <=> ADP + D-Alanyl-D-alanine + H+ + Phosphate in the cytosol. D-alanine-D-alanine ligase (reversible) (EC 6.3.2.4), encoded by A3K91_RS14155.
- D-Alanyl-D-alanine + ATP + UDP-N-acetylmuramoyl-L-alanyl-D-gamma-glutamyl-meso-2,6-diaminopimelate => ADP + H+ + Phosphate + UDP-N-acetylmuramoyl-L-alanyl-D-glutamyl-meso-2,6-diaminopimeloyl-D-alanyl-D-alanine in the cytosol. UDP-N-acetylmuramoyl-L-alanyl-D-glutamyl-meso-2,6-diaminopimeloyl-D-alanyl-D-alanine synthetase (EC 6.3.2.10), encoded by A3K91_RS13145 or A3K91_RS13975.
- Undecaprenyl phosphate + UDP-N-acetylmuramoyl-L-alanyl-D-glutamyl-meso-2,6-diaminopimeloyl-D-alanyl-D-alanine => Undecaprenyl-diphospho-N-acetylmuramoyl-L-alanyl-D-glutamyl-meso-2,6-diaminopimeloyl-D-alanyl-D-alanine + UMP in the cytosol. Phospho-N-acetylmuramoyl-pentapeptide-transferase (meso-2,6-diaminopimelate) (EC 2.7.8.13), encoded by mraY.
- UDP-N-acetyl-D-glucosamine + Undecaprenyl-diphospho-N-acetylmuramoyl-L-alanyl-D-glutamyl-meso-2,6-diaminopimeloyl-D-alanyl-D-alanine => H+ + Undecaprenyl-diphospho-N-acetylmuramoyl-(N-acetylglucosamine)-L-ala-D-glu-meso-2,6-diaminopimeloyl-D-ala-D-ala + UDP in the cytosol. UDP-N-acetylglucosamine-N-acetylmuramyl-(pentapeptide)pyrophosphoryl-undecaprenol N-acetylglucosamine transferase (EC 2.4.1.227), encoded by murG.
- ATP [cytosol] + CoA [cytosol] + Decanoate (n-C10:0) [periplasm] + H+ [periplasm] => AMP [cytosol] + Decanoyl-CoA (n-C10:0CoA) [cytosol] + H+ [cytosol] + Diphosphate [cytosol]. Fatty-acid-CoA ligase (decanoate transport via vectoral Co-A coupling), encoded by A3K91_RS01970 or A3K91_RS07695 or WP_062845482.1 or A3K91_RS12040 or A3K91_RS08690.
- Decanoyl-CoA (n-C10:0CoA) + H2O => CoA + Decanoate (n-C10:0) + H+ in the cytosol. Fatty-acid-CoA thioesterase (decanoate) (EC 3.1.2.2), encoded by A3K91_RS12715.
- ATP [cytosol] + CoA [cytosol] + Dodecanoate (n-C12:0) [periplasm] + H+ [periplasm] => AMP [cytosol] + Dodecanoyl-CoA (n-C12:0CoA) [cytosol] + H+ [cytosol] + Diphosphate [cytosol]. Fatty-acid-CoA ligase (dodecanoate transport via vectoral Co-A coupling), encoded by A3K91_RS01970 or A3K91_RS07695 or WP_062845482.1 or A3K91_RS12040 or A3K91_RS08690.
- Dodecanoyl-CoA (n-C12:0CoA) + H2O => CoA + Dodecanoate (n-C12:0) + H+ in the cytosol. Fatty-acid-CoA thioesterase (dodecanoate) (EC 3.1.2.2), encoded by A3K91_RS12715.
- ATP [cytosol] + CoA [cytosol] + H+ [periplasm] + Tetradecanoate (n-C14:0) [periplasm] => AMP [cytosol] + H+ [cytosol] + Diphosphate [cytosol] + Tetradecanoyl-CoA (n-C14:0CoA) [cytosol]. Fatty-acid-CoA ligase (tetradecanoate transport via vectoral Co-A coupling), encoded by A3K91_RS01970 or A3K91_RS07695 or WP_062845482.1 or A3K91_RS12040 or A3K91_RS08690.
- H2O + Tetradecanoyl-CoA (n-C14:0CoA) => CoA + H+ + Tetradecanoate (n-C14:0) in the cytosol. Fatty-acid-CoA thioesterase (tetradecanoate) (EC 3.1.2.2), encoded by A3K91_RS09445 or A3K91_RS12715.
- ATP [cytosol] + CoA [cytosol] + H+ [periplasm] + Tetradecenoate (n-C14:1) [periplasm] => AMP [cytosol] + H+ [cytosol] + Diphosphate [cytosol] + Tetradecenoyl-CoA (n-C14:1CoA) [cytosol]. Fatty-acid-CoA ligase (tetradecenoate transport via vectoral Co-A coupling), encoded by A3K91_RS01970 or A3K91_RS07695 or WP_062845482.1.
- H2O + Tetradecenoyl-CoA (n-C14:1CoA) => CoA + H+ + Tetradecenoate (n-C14:1) in the cytosol. Fatty-acid-CoA thioesterase (tetradecenoate), encoded by A3K91_RS12715.
- ATP [cytosol] + CoA [cytosol] + H+ [periplasm] + Hexadecanoate (n-C16:0) [periplasm] => AMP [cytosol] + H+ [cytosol] + Palmitoyl-CoA (n-C16:0CoA) [cytosol] + Diphosphate [cytosol]. Fatty-acid-CoA ligase (hexadecanoate transport via vectoral Co-A coupling), encoded by A3K91_RS01970 or A3K91_RS07695 or WP_062845482.1 or A3K91_RS12040 or A3K91_RS08690.
- H2O + Palmitoyl-CoA (n-C16:0CoA) => CoA + H+ + Hexadecanoate (n-C16:0) in the cytosol. Fatty-acid-CoA thioesterase (hexadecanoate) (EC 3.1.2.22), encoded by A3K91_RS09445 or A3K91_RS12715.
- ATP [cytosol] + CoA [cytosol] + H+ [periplasm] + Hexadecenoate (n-C16:1) [periplasm] => AMP [cytosol] + H+ [cytosol] + Hexadecenoyl-CoA (n-C16:1CoA) [cytosol] + Diphosphate [cytosol]. Fatty-acid-CoA ligase (hexadecenoate transport via vectoral Co-A coupling), encoded by A3K91_RS01970 or A3K91_RS07695 or WP_062845482.1.
- H2O + Hexadecenoyl-CoA (n-C16:1CoA) => CoA + H+ + Hexadecenoate (n-C16:1) in the cytosol. Fatty-acid-CoA thioesterase (hexadecenoate), encoded by A3K91_RS09445 or A3K91_RS12715.
- ATP [cytosol] + CoA [cytosol] + H+ [periplasm] + Octadecanoate (n-C18:0) [periplasm] => AMP [cytosol] + H+ [cytosol] + Diphosphate [cytosol] + Stearoyl-CoA (n-C18:0CoA) [cytosol]. Fatty-acid-CoA ligase (octadecanoate transport via vectoral Co-A coupling), encoded by A3K91_RS01970 or A3K91_RS07695 or WP_062845482.1.
- H2O + Stearoyl-CoA (n-C18:0CoA) => CoA + H+ + Octadecanoate (n-C18:0) in the cytosol. Fatty-acid-CoA thioesterase (octadecanoate) (EC 3.1.2.2), encoded by A3K91_RS12715.
- ATP [cytosol] + CoA [cytosol] + H+ [periplasm] + Octadecenoate (n-C18:1) [periplasm] => AMP [cytosol] + H+ [cytosol] + Octadecenoyl-CoA (n-C18:1CoA) [cytosol] + Diphosphate [cytosol]. Fatty-acid-CoA ligase (octadecenoate transport via vectoral Co-A coupling), encoded by A3K91_RS01970 or A3K91_RS07695 or WP_062845482.1.
- H2O + Octadecenoyl-CoA (n-C18:1CoA) => CoA + H+ + Octadecenoate (n-C18:1) in the cytosol. Fatty-acid-CoA thioesterase (octadecenoate), encoded by A3K91_RS12715.
- ATP [cytosol] + CoA [cytosol] + H+ [periplasm] + Hexanoate (n-C6:0) [periplasm] => AMP [cytosol] + H+ [cytosol] + Hexanoyl-CoA (n-C6:0CoA) [cytosol] + Diphosphate [cytosol]. Fatty-acid-CoA ligase (hexanoate transport via vectoral Co-A coupling), encoded by A3K91_RS01970 or A3K91_RS07695 or WP_062845482.1 or A3K91_RS12040 or A3K91_RS08690.
- H2O + Hexanoyl-CoA (n-C6:0CoA) => CoA + H+ + Hexanoate (n-C6:0) in the cytosol. Fatty-acid-CoA thioesterase (hexanoate), encoded by A3K91_RS12715.
- ATP [cytosol] + CoA [cytosol] + H+ [periplasm] + Octanoate (n-C8:0) [periplasm] => AMP [cytosol] + H+ [cytosol] + Octanoyl-CoA (n-C8:0CoA) [cytosol] + Diphosphate [cytosol]. Fatty-acid-CoA ligase (octanoate transport via vectoral Co-A coupling), encoded by A3K91_RS01970 or A3K91_RS07695 or WP_062845482.1 or A3K91_RS12040 or A3K91_RS08690.
- H2O + Octanoyl-CoA (n-C8:0CoA) => CoA + H+ + Octanoate (n-C8:0) in the cytosol. Fatty-acid-CoA thioesterase (octanoate), encoded by A3K91_RS12715.
- Acetyl-CoA + D-Glucosamine 1-phosphate => N-Acetyl-D-glucosamine 1-phosphate + CoA + H+ in the cytosol. Glucosamine-1-phosphate N-acetyltransferase (EC 2.3.1.157), encoded by glmU.
- N-Acetyl-D-glucosamine 1-phosphate + H+ + UTP => Diphosphate + UDP-N-acetyl-D-glucosamine in the cytosol. UDP-N-acetylglucosamine diphosphorylase (EC 2.7.7.23), encoded by glmU.
- Phosphoenolpyruvate + UDP-N-acetyl-D-glucosamine => Phosphate + UDP-N-acetyl-3-O-(1-carboxyvinyl)-D-glucosamine in the cytosol. UDP-N-acetylglucosamine 1-carboxyvinyltransferase (EC 2.5.1.7), encoded by murA.
- H+ + NADPH + UDP-N-acetyl-3-O-(1-carboxyvinyl)-D-glucosamine => NADP+ + UDP-N-acetylmuramate in the cytosol. UDP-N-acetylenolpyruvoylglucosamine reductase (EC 1.3.1.98), encoded by WP_084387299.1.
- L-Alanine + ATP + UDP-N-acetylmuramate => ADP + H+ + Phosphate + UDP-N-acetylmuramoyl-L-alanine in the cytosol. UDP-N-acetylmuramoyl-L-alanine synthetase (EC 6.3.2.8), encoded by murC.
- ATP + D-Glutamate + UDP-N-acetylmuramoyl-L-alanine => ADP + H+ + Phosphate + UDP-N-acetylmuramoyl-L-alanyl-D-glutamate in the cytosol. UDP-N-acetylmuramoyl-L-alanyl-D-glutamate synthetase (EC 6.3.2.9), encoded by murD.
- Meso-2,6-Diaminoheptanedioate + ATP + UDP-N-acetylmuramoyl-L-alanyl-D-glutamate => ADP + H+ + Phosphate + UDP-N-acetylmuramoyl-L-alanyl-D-gamma-glutamyl-meso-2,6-diaminopimelate in the cytosol. UDP-N-acetylmuramoyl-L-alanyl-D-glutamyl-meso-2,6-diaminopimelate synthetase (EC 6.3.2.13), encoded by A3K91_RS13150.
- D-Glucose 1-phosphate + H+ + UTP => Diphosphate + UDPglucose in the cytosol. UTP-glucose-1-phosphate uridylyltransferase (irreversible) (EC 2.7.7.9), encoded by A3K91_RS00710.
- H2O + 2 NAD+ + UDPglucose => 3 H+ + 2 NADH + UDP-D-glucuronate in the cytosol. UDPglucose 6-dehydrogenase (EC 1.1.1.22), encoded by A3K91_RS00720 or A3K91_RS05775.
- GDP-D-mannose + H2O => GMP + 2 H+ + D-Mannose 1-phosphate in the cytosol. GDP-mannose phyrophosphatase (EC 3.6.1.21), no gene assigned.
- D-Fructose 6-phosphate + L-Glutamine => D-Glucosamine 6-phosphate + L-Glutamate in the cytosol. Glutamine-fructose-6-phosphate transaminase (EC 2.6.1.16), encoded by glmS.
- D-Glucosamine 1-phosphate <=> D-Glucosamine 6-phosphate in the cytosol. Phosphoglucosamine mutase (EC 5.4.2.10), encoded by A3K91_RS03435 or glmM.
- D-Glutamate <=> L-Glutamate in the cytosol. Glutamate racemase (EC 5.1.1.3), encoded by WP_062845567.1.
- H2O + 1D-myo-Inositol 1-phosphate => Myo-Inositol + Phosphate in the cytosol. Myo-inositol 1-phosphatase (EC 3.1.3.25), encoded by A3K91_RS01425.
- H2O + Undecaprenyl diphosphate => H+ + Phosphate + Undecaprenyl phosphate in the cytosol. Undecaprenyl-diphosphatase, encoded by A3K91_RS11075.

Genes: fabZ, WP_062843952.1, A3K91_RS08570, A3K91_RS13560, A3K91_RS07060, A3K91_RS12220, WP_084387356.1, A3K91_RS04195, A3K91_RS14155, A3K91_RS00175, A3K91_RS07155, A3K91_RS12715, A3K91_RS09445, A3K91_RS01970, A3K91_RS07695, WP_062845482.1, A3K91_RS12040, A3K91_RS08690, glmU, A3K91_RS00710, glmS, WP_062845567.1, A3K91_RS01425, mraY, A3K91_RS03435, glmM, A3K91_RS13150, murA, murG, murD, murC, WP_084387299.1, A3K91_RS11075, A3K91_RS00720, A3K91_RS05775, A3K91_RS13145, A3K91_RS13975